A KEGG organism pathway
Organism: Staphylococcus agnetis (Prokaryotes > Bacteria > Bacilli > Staphylococcus)
Derived from the reference map by orthology, which does not show that the pathway is active here.

## Genes
EP23_03065: dihydrofolate reductase [K00287; EC 1.5.1.3]
EP23_03070: thymidylate synthase [K00560; EC 2.1.1.45]
EP23_06355: serine hydroxymethyltransferase [K00600; EC 2.1.2.1]
EP23_03585: 5-formyltetrahydrofolate cyclo-ligase [K01934; EC 6.3.3.2]

The pathway described above: Folate transport and metabolism - Staphylococcus agnetis
KEGG pathway sagq04981
Class: Organismal Systems > Digestive system
